MapMan bin: DNA damage response > homologous recombination repair (HR) > ssDNA endonuclease (COM1/SAE2)
Species: Brassica oleracea
Database: MapMan bin assignment (PLAZA 5.0)
Identifier: 14.3.7
Parent bin: DNA damage response > homologous recombination repair (HR)

Genes assigned to this bin (1):
- BolC4t25665H
